# Aradu.NH6FA targets

Organism: Arachis duranensis
Source: PlantRegMap
Method: promoter motif matches that lie in conserved elements or pass the FunTFBS conservation filter

Targets with a functional binding site (FunTFBS) (12):
Aradu.S3DH3, Aradu.6HG6K, Aradu.20TWF, Aradu.1J25G, Aradu.G2H2F, Aradu.WA7XQ, Aradu.IK04H, Aradu.ISN1L, Aradu.4L72B, Aradu.KLS9W, Aradu.U1Q22, Aradu.VY6JK

Targets with a motif in a conserved element (21):
Aradu.2WS3X, Aradu.545W2, Aradu.760J2, Aradu.79H33, Aradu.89M6Z, Aradu.934TY, Aradu.9WS8L, Aradu.G3XBG, Aradu.GG3LG, Aradu.HD6HL, Aradu.HU672, Aradu.IGJ3I, Aradu.J32IT, Aradu.JC2LL, Aradu.K8217, Aradu.L1QZC, Aradu.LRR5T, Aradu.P0J2M, Aradu.QKR9Q, Aradu.RQW6K, Aradu.XM1WL
